GMP biosynthesis in Hanamia caeni

Class: Purine metabolism. Proteins placed by automatic annotation (unreviewed entries).

Sub-pathway: GMP from XMP (L-Gln route)
Step 1 of 1: GMP synthase (glutamine-hydrolyzing) (EC 6.3.5.2). Genes: guaA (EFY79_16625, A0A3M9N996)
  XMP + L-glutamine + ATP + H2O = GMP + L-glutamate + AMP + diphosphate + 2 H(+) [RHEA:11680]
